Organism: Desulfotomaculum nigrificans CO-1-SRB. Proteins placed by automatic annotation (unreviewed entries).

Member: N-acetylglucosaminyldiphosphoundecaprenol N-acetyl-beta-D-mannosaminyltransferase (EC 2.4.1.187). Genes: Desca_2588 (F6B5H8)
  UDP-N-acetyl-alpha-D-mannosamine + N-acetyl-alpha-D-glucosaminyl-di-trans,octa-cis-undecaprenyl diphosphate = N-acetyl-beta-D-mannosaminyl-(1->4)-N-acetyl-alpha-D-glucosaminyl di-trans,octa-cis-undecaprenyl diphosphate + UDP + H(+) [RHEA:16053]

Pathway: teichoic acid biosynthesis (cell wall biogenesis) in Desulfotomaculum nigrificans CO-1-SRB.
